Predicted complex BUD21-CBF5-DBP3-GAR1 and others
Organism: Saccharomyces cerevisiae S288C
Complex Portal accession: CPX-27683

Components:
1. NOP1 (rRNA 2'-O-methyltransferase fibrillarin, UniProt P15646)
2. DBP3 (ATP-dependent RNA helicase DBP3, UniProt P20447)
3. HCA4 (ATP-dependent RNA helicase HCA4, UniProt P20448)
4. KRR1 (KRR1 small subunit processome component, UniProt P25586)
5. GAR1 (H/ACA ribonucleoprotein complex subunit GAR1, UniProt P28007)
6. CBF5 (H/ACA ribonucleoprotein complex subunit CBF5, UniProt P33322)
7. KRI1 (Protein KRI1, UniProt P42846)
8. YGR283C (Putative methyltransferase YGR283C, UniProt P53336)
9. YMR310C (Putative methyltransferase YMR310C, UniProt Q04867)
10. NOP8 (60S ribosome subunit biogenesis protein NOP8, UniProt Q08287)
11. BUD21 (U3 small nucleolar RNA-associated protein 16, UniProt Q08492)
12. NOP56 (Nucleolar protein 56, UniProt Q12460)
13. NOP58 (Nucleolar protein 58, UniProt Q12499)

Evidence: machine learning method evidence used in automatic assertion (ECO:0008004)